Pathway: Valine, leucine and isoleucine degradation - Wolbachia pipientis
KEGG pathway wpp00280
Organism: Wolbachia pipientis (Prokaryotes > Bacteria > Alphaproteobacteria > Wolbachia)
The steps and any description are KEGG's general ones. This genome's genes are matched to them by orthology.
Class: Metabolism > Amino acid metabolism

Reactions:
- Enzyme N6-(dihydrolipoyl)lysine => Enzyme N6-(lipoyl)lysine. Enzyme N6-(dihydrolipoyl)lysine + NAD+ <=> Enzyme N6-(lipoyl)lysine + NADH + H+ (R07618, EC 1.8.1.4). Catalysed by dihydrolipoyl dehydrogenase: lpdA (DEJ70_02400), lpdA (DEJ70_03785).
- Propanoyl-CoA => (S)-Methylmalonyl-CoA. ATP + Propanoyl-CoA + HCO3- <=> ADP + Orthophosphate + (S)-Methylmalonyl-CoA (R01859, EC 6.4.1.3). Catalysed by propionyl-CoA carboxylase alpha subunit: DEJ70_01385; propionyl-CoA carboxylase beta subunit: DEJ70_00240.
- (S)-Methylmalonate semialdehyde => Methylmalonate. (S)-Methylmalonate semialdehyde + NAD+ + H2O <=> Methylmalonate + NADH + H+ (R03869, EC 1.2.1.3). Catalysed by aldehyde dehydrogenase (NAD+): DEJ70_00305.
